7-cyano-7-deazaguanine biosynthesis in Synergistes jonesii

Class: Purine metabolism. Proteins placed by automatic annotation (unreviewed entries).

Member: 6-carboxytetrahydropterin synthase (EC 4.1.2.50). Genes: EH55_02695 (A0A073ISZ4)
  7,8-dihydroneopterin 3'-triphosphate + H2O = 6-carboxy-5,6,7,8-tetrahydropterin + triphosphate + acetaldehyde + 2 H(+) [RHEA:27966]
